Pathway: Biotin metabolism - Anaerostipes hadrus
KEGG pathway bprl00780
Organism: Anaerostipes hadrus (Prokaryotes > Bacteria > Clostridia > Anaerostipes)
Derived from the reference map by orthology, which does not show that the pathway is active here.
Class: Metabolism > Metabolism of cofactors and vitamins

Biotin (vitamin H or vitamin B7) is the essential cofactor of biotin-dependent carboxylases, such as pyruvate carboxylase and acetyl-CoA carboxylase. Mammals cannot synthesize biotin, while in bacteria, fungi, and plants it is synthesized from pimelate thioester through different pathways. In E. coli and many organisms, pimelate thioester is derived from malonyl-ACP. The pathway starts with the methylation to malonyl-ACP methyl ester, followed by the fatty acid chain elongation cycle to form pimeloyl-ACP methyl ester, which is then demethylated to form pimeloyl-ACP. Pimeloyl-ACP is converted to biotin through the final four steps in the biotin bicyclic ring assembly, which are conserved among biotin-producing organisms. In B. subtilis, biotin is derived from pimeloyl-ACP formed by oxidative cleavage of long-chain acyl-ACPs. Some bacteria synthesize biotin from pimeloyl-CoA derived from pimelate. Biotin is covalently attached to biotin-dependent carboxylase by biotin protein ligase, also known as holocarboxylase synthase in mammals, to form an active holocarboxylase. After degradation of the biotinylated carboxylase into biocytin, it is further degraded by biotinidase to release free biotin, which is recycled in holocarboxylase synthesis. Biotin is catabolized by beta-oxidation of the valeric acid side chain or oxidation of sulfur in the heterocyclic ring.

Pimeloyl-ACP biosynthesis, BioC-BioH pathway, malonyl-ACP => pimeloyl-ACP (module M00572, partly present)
1) Malonyl-[acyl-carrier protein] => Malonyl-[acp] methyl ester. Reaction R09543. No gene is listed for this step.
2) Malonyl-[acp] methyl ester => 3-Ketoglutaryl-[acp] methyl ester. Malonyl-[acp] methyl ester + Malonyl-[acyl-carrier protein] <=> 3-Ketoglutaryl-[acp] methyl ester + CO2 + Acyl-carrier protein (R10115, EC 2.3.1.179). Catalysed by 3-oxoacyl-[acyl-carrier-protein] synthase II: CL2_05910.
3) 3-Ketoglutaryl-[acp] methyl ester => 3-Hydroxyglutaryl-[acp] methyl ester. 3-Ketoglutaryl-[acp] methyl ester + NADPH + H+ <=> 3-Hydroxyglutaryl-[acp] methyl ester + NADP+ (R10116, EC 1.1.1.100). Catalysed by 3-oxoacyl-[acyl-carrier protein] reductase: CL2_05900, CL2_06930.
4) 3-Hydroxyglutaryl-[acp] methyl ester => Enoylglutaryl-[acp] methyl ester. 3-Hydroxyglutaryl-[acp] methyl ester <=> Enoylglutaryl-[acp] methyl ester + H2O (R10117, EC 4.2.1.59). Catalysed by 3-hydroxyacyl-[acyl-carrier-protein] dehydratase: CL2_05930.
5) Enoylglutaryl-[acp] methyl ester => Glutaryl-[acp] methyl ester. Reaction R10118. No gene is listed for this step.
6) Glutaryl-[acp] methyl ester => 3-Ketopimeloyl-[acp] methyl ester. Glutaryl-[acp] methyl ester + Malonyl-[acyl-carrier protein] <=> 3-Ketopimeloyl-[acp] methyl ester + CO2 + Acyl-carrier protein (R10119, EC 2.3.1.179). Catalysed by 3-oxoacyl-[acyl-carrier-protein] synthase II: CL2_05910.
7) 3-Ketopimeloyl-[acp] methyl ester => 3-Hydroxypimeloyl-[acp] methyl ester. 3-Ketopimeloyl-[acp] methyl ester + NADPH + H+ <=> 3-Hydroxypimeloyl-[acp] methyl ester + NADP+ (R10120, EC 1.1.1.100). Catalysed by 3-oxoacyl-[acyl-carrier protein] reductase: CL2_05900, CL2_06930.
8) 3-Hydroxypimeloyl-[acp] methyl ester => Enoylpimeloyl-[acp] methyl ester. 3-Hydroxypimeloyl-[acp] methyl ester <=> Enoylpimeloyl-[acp] methyl ester + H2O (R10121, EC 4.2.1.59). Catalysed by 3-hydroxyacyl-[acyl-carrier-protein] dehydratase: CL2_05930.
9) Enoylpimeloyl-[acp] methyl ester => Pimeloyl-[acyl-carrier protein] methyl ester. Reaction R10122. No gene is listed for this step.
10) Pimeloyl-[acyl-carrier protein] methyl ester => Pimeloyl-[acyl-carrier protein]. Reaction R09725. No gene is listed for this step.

Further reactions
- Dethiobiotin => Biotin. Dethiobiotin + Sulfur donor + 2 S-Adenosyl-L-methionine + 2 e- + 2 H+ <=> Biotin + 2 L-Methionine + 2 5'-Deoxyadenosine (R01078, EC 2.8.1.6). Catalysed by biotin synthase: CL2_04810, CL2_09980.
- Biotin => Biotinyl-5'-AMP. ATP + Biotin <=> Diphosphate + Biotinyl-5'-AMP (R01074, EC 6.3.4.15). Catalysed by BirA family transcriptional regulator, biotin operon repressor / biotin---[acetyl-CoA-carboxylase] ligase: CL2_21090.
- Biotinyl-5'-AMP => Holo-[carboxylase]. Biotinyl-5'-AMP + Apo-[carboxylase] <=> AMP + Holo-[carboxylase] (R05145, EC 6.3.4.15). Catalysed by BirA family transcriptional regulator, biotin operon repressor / biotin---[acetyl-CoA-carboxylase] ligase: CL2_21090.

Compounds on the reference map, across all species
L-Lysine; Urea; Biotin; 7,8-Diaminononanoate; Pimeloyl-CoA; 8-Amino-7-oxononanoate; Malonyl-[acyl-carrier protein]; Biotinyl-CoA; Dethiobiotin; Pimelate; Biocytin; Biotinyl-5'-AMP; Holo-[carboxylase]; Malonyl-[acp] methyl ester; Pimeloyl-[acyl-carrier protein]; Pimeloyl-[acyl-carrier protein] methyl ester; 3-Ketoglutaryl-[acp] methyl ester; 3-Hydroxyglutaryl-[acp] methyl ester; Enoylglutaryl-[acp] methyl ester; Glutaryl-[acp] methyl ester; 3-Ketopimeloyl-[acp] methyl ester; 3-Hydroxypimeloyl-[acp] methyl ester; Enoylpimeloyl-[acp] methyl ester; Bisnorbiotin; Tetranorbiotin; Biotin sulfoxide; Biotin sulfone; Long-chain acyl-[acyl-carrier protein]; 8-Amino-7-(carboxyamino)nonanoate

Related pathways
- Fatty acid biosynthesis; Lysine degradation
